Organism: Paracoccus litorisediminis. Proteins placed by automatic annotation (unreviewed entries).

Sub-pathway: selenocysteinyl-tRNA(Sec) from L-seryl-tRNA(Sec) (bacterial route)
Step 1 of 1: L-seryl-tRNA(Sec) selenium transferase (EC 2.9.1.1). Genes: selA (GL300_08355, A0A844HLB1)
  L-seryl-tRNA(Sec) + selenophosphate + H(+) = L-selenocysteinyl-tRNA(Sec) + phosphate [RHEA:22728]

Pathway: selenocysteinyl-tRNA(Sec) biosynthesis (aminoacyl-trna biosynthesis) in Paracoccus litorisediminis.
